Reactions with no subsystem in Salinimonas chungwhensis DSM 16280
Subsystem of EMBL GEMs Salinimonas chungwhensis DSM 16280, a genome-scale metabolic model of Salinimonas chungwhensis DSM 16280. It holds 16 reactions and 11 genes.

1. Arsenate reductase (thioredoxin), EC 1.20.4.4
   Arsenate + Reduced thioredoxin → Arsenite + H2O + Oxidized thioredoxin  (cytosol)
   Genes: WP_018982404.1

2. NAD(P)H-flavin oxidoreductase, EC 1.5.1.39
   Reduced FMN + NADP+ → FMN + H+ + NADPH  (cytosol)
   Genes: WP_018982626.1

3. Glutaredoxin reductase, EC 1.8.4.2
   Glutaredoxin (oxidized) + 2 Reduced glutathione → Glutaredoxin (reduced) + Oxidized glutathione  (cytosol)
   Genes: WP_018982545.1 or WP_018983814.1 or WP_026294754.1

4. Carboxylic acid dissociation
   H+ + Bicarbonate ⇌ Carbonic acid  (cytosol)

5. 2-hydroxyhepta-2,4-diene-1,7-dioate isomerase
   2-Hydroxyhepta-2-4-dienedioate ⇌ 2-Oxohept-3-ene-1,7-dioate  (cytosol)

6. Acetohydroxy acid isomeroreductase, EC 1.1.1.86
   (S)-2-Acetolactate + H+ + NADPH → (R)-2,3-Dihydroxy-3-methylbutanoate + NADP+  (cytosol)
   Genes: WP_026294499.1

7. 3-ketoacyl-CoA thiolase, EC 2.3.1.9
   3-Oxohexanoyl-CoA + CoA → Acetyl-CoA + Butanoyl-CoA  (cytosol)
   Genes: WP_018982935.1 or WP_018984500.1 or WP_026294385.1

8. Hydroxymethylglutaryl CoA synthase (ir), EC 2.3.3.10
   Acetoacetyl-CoA + Acetyl-CoA + H2O → CoA + H+ + Hydroxymethylglutaryl CoA  (cytosol)

9. 3-ketoacyl-CoA thiolase, EC 2.3.1.9
   3-Oxooctanoyl-CoA + CoA → Acetyl-CoA + Hexanoyl-CoA (n-C6:0CoA)  (cytosol)
   Genes: WP_018982935.1 or WP_018984500.1

10. 3-ketoacyl-CoA thiolase, EC 2.3.1.9
   3-Oxodecanoyl-CoA + CoA → Acetyl-CoA + Octanoyl-CoA (n-C8:0CoA)  (cytosol)
   Genes: WP_018982935.1 or WP_018984500.1

11. 3-ketoacyl-CoA thiolase, EC 2.3.1.9
   3-Oxododecanoyl-CoA + CoA → Acetyl-CoA + Decanoyl-CoA (n-C10:0CoA)  (cytosol)
   Genes: WP_018982935.1 or WP_018984500.1

12. 3-ketoacyl-CoA thiolase, EC 2.3.1.9
   3-Oxotetradecanoyl-CoA + CoA → Acetyl-CoA + Dodecanoyl-CoA (n-C12:0CoA)  (cytosol)
   Genes: WP_018982935.1 or WP_018984500.1

13. 3-ketoacyl-CoA thiolase, EC 2.3.1.9
   3-Oxohexadecanoyl-CoA + CoA → Acetyl-CoA + Tetradecanoyl-CoA (n-C14:0CoA)  (cytosol)
   Genes: WP_018982935.1 or WP_018984500.1

14. Succinyldiaminopimelate transaminase, EC 2.6.1.17
   L-Glutamate + N-Succinyl-2-L-amino-6-oxoheptanedioate → 2-Oxoglutarate + N-Succinyl-LL-2,6-diaminoheptanedioate  (cytosol)
   Genes: WP_018982498.1

15. Xylose isomerase, EC 5.3.1.5
   D-Fructose → D-Glucose  (cytosol)
   Genes: WP_018984298.1

16. Biomass reaction
   0.000215957 10-Formyltetrahydrofolate + 0.497466 L-Alanine + 0.000215957 S-Adenosyl-L-methionine + 0.286451 L-Arginine + 0.233442 L-Asparagine + 0.233442 L-Aspartate + 52.4155 ATP + 0.00504062 Calcium + 0.00504062 Chloride + 0.000557809 CoA + 9.68419e-05 Co2+ + 0.129292 CTP + 0.000686609 Cu2+ + 0.0886878 L-Cysteine + 0.0253397 DATP + 0.0261638 DCTP + 0.0261638 DGTP + 0.0253397 DTTP + 0.000215957 FAD + 0.00650293 Fe2+ + 0.00756142 Fe3+ + 0.254849 L-Glutamine + 0.254849 L-Glutamate + 0.59329 Glycine + 0.208303 GTP + 47.0666 H2O + 0.0917461 L-Histidine + 0.281354 L-Isoleucine + 0.189029 Potassium + 0.436303 L-Leucine + 0.332324 L-Lysine + 0.148832 L-Methionine + 0.00840103 Magnesium + 0.000215957 5,10-Methylenetetrahydrofolate + 0.000669178 Mn2+ + 9.68419e-05 Menaquinol 8 + 0.00177318 NAD+ + 0.000432883 NADP+ + 0.179414 L-Phenylalanine + 0.214074 L-Proline + 0.000215957 Pyridoxal 5'-phosphate + 0.000215957 Riboflavin + 0.208977 L-Serine + 0.004201 Sulfate + 0.000215957 5,6,7,8-Tetrahydrofolate + 0.000215957 Thiamine diphosphate + 0.245675 L-Threonine + 0.0550478 L-Tryptophan + 0.133541 L-Tyrosine + 0.0968419 Undecaprenyl-diphospho-N-acetylmuramoyl-(N-acetylglucosamine)-L-ala-D-glu-meso-2,6-diaminopimeloyl-D-ala-D-ala + 0.139553 UTP + 0.409798 L-Valine + 0.000330231 Zinc → 52.2462 ADP + 52.2462 H+ + 52.242 Phosphate + 0.749462 Diphosphate  (cytosol)